RNA biosynthesis > RNA polymerase II-dependent transcription > MEDIATOR transcription co-activator complex > middle module
Arabidopsis thaliana, MapMan bin assignment (Mercator4 X4, Ensembl Plants 39)

Identifier: 15.3.6.2
Parent bin: RNA biosynthesis > RNA polymerase II-dependent transcription > MEDIATOR transcription co-activator complex
Child terms with annotated genes: RNA biosynthesis > RNA polymerase II-dependent transcription > MEDIATOR transcription co-activator complex > middle module > MED4 component (1); RNA biosynthesis > RNA polymerase II-dependent transcription > MEDIATOR transcription co-activator complex > middle module > MED7 component (2); RNA biosynthesis > RNA polymerase II-dependent transcription > MEDIATOR transcription co-activator complex > middle module > MED9 component (2); RNA biosynthesis > RNA polymerase II-dependent transcription > MEDIATOR transcription co-activator complex > middle module > MED10 component (2); RNA biosynthesis > RNA polymerase II-dependent transcription > MEDIATOR transcription co-activator complex > middle module > MED31 component (1)

RNA biosynthesis > RNA polymerase II-dependent transcription > MEDIATOR transcription co-activator complex > middle module > MED4 component (1):
AT5G02850

RNA biosynthesis > RNA polymerase II-dependent transcription > MEDIATOR transcription co-activator complex > middle module > MED7 component (2):
AT5G03500, AT5G03220

RNA biosynthesis > RNA polymerase II-dependent transcription > MEDIATOR transcription co-activator complex > middle module > MED9 component (2):
- MED9 (mediator of RNA polymerase II transcription subunit-like protein)
- AT1G29580 (mediator of RNA polymerase II transcription subunit)

RNA biosynthesis > RNA polymerase II-dependent transcription > MEDIATOR transcription co-activator complex > middle module > MED10 component (2):
AT1G26665, MED10A

RNA biosynthesis > RNA polymerase II-dependent transcription > MEDIATOR transcription co-activator complex > middle module > MED31 component (1):
MED31
